Polypeptide chain elongation in Streptomyces morookaense

Class: Protein biosynthesis. Proteins placed by automatic annotation (unreviewed entries).

Other members. Genes: efp (HG542_24230, A0A7Y7B899)
